Lyases: carbon-sulfur lyases (EC 4.4) in the metabolic network bigg_iAF692 of Methanosarcina barkeri MS

- Methionine g lyase (METGL): L-methionine + H2O => 2-oxobutanoate + methanethiol + NH4(+) [cytoplasm]. Genes: Mbar_A3023. EC 4.4.1.11
- Cysteine Desulfhydrase (CYSDS): L-cysteine + H2O => hydrogen sulfide + H(+) + pyruvate + NH4(+) [cytoplasm]. Genes: Mbar_A3023. EC 4.4.1.28, 4.4.1.1, 4.4.1.13, 4.1.99.1
